Citrate cycle (TCA cycle) in Brucella pinnipedialis (strain NCTC 12890 / BCCN 94-73 / B2/94)
Subsystem of Path2Models BMID000000140213, a genome-scale metabolic model of Brucella pinnipedialis (strain NCTC 12890 / BCCN 94-73 / B2/94). It holds 26 reactions and 43 genes.
The model assigns no subsystems; reactions are grouped by the KEGG pathway of their KEGG reaction, so a group may be only a fragment of its pathway. Arrows are two-way because the pipeline did not curate directions.

1. oxalosuccinate carboxy-lyase (2-oxoglutarate-forming), EC 1.1.1.41, 1.1.1.42, 4.1.1.-
   H(+) + oxalatosuccinate(3-) ⇌ CO(2) + 2-oxoglutarate  (intracellular)
   Genes: BPI_I1247 or MetaCyc_GJF0_1245_MONOMER

2. R00621, EC 1.2.4.2
   2 H(+) + 2-oxoglutarate + Thiamine diphosphate ⇌ CO(2) + 3-Carboxy-1-hydroxypropyl-ThPP  (intracellular)
   Genes: BPI_I1982 or BPI_I1173 or BPI_I1977 or BPI_I1981 or BPI_II508

3. R03316, EC 1.2.4.2
   [Dihydrolipoyllysine-residue succinyltransferase] S-succinyldihydrolipoyllysine + Thiamine diphosphate ⇌ 3-Carboxy-1-hydroxypropyl-ThPP + Enzyme N6-(lipoyl)lysine  (intracellular)
   Genes: BPI_I1982 or BPI_I1173 or BPI_I1977 or BPI_I1981 or BPI_II508

4. R03270, EC 1.2.4.1
   H(+) + [Dihydrolipoyllysine-residue acetyltransferase] S-acetyldihydrolipoyllysine + Thiamine diphosphate ⇌ 2-Hydroxyethyl-ThPP + Enzyme N6-(lipoyl)lysine  (intracellular)
   Genes: BPI_I1175 or BPI_I1176 or BPI_I1173 or BPI_I1174 or BPI_I1977 or BPI_II1140 or BPI_II33 or BPI_II508

5. pyruvate:thiamin diphosphate acetaldehydetransferase (decarboxylating), EC 1.2.4.1, 2.2.1.6, 4.1.1.1
   H(+) + H(+) + pyruvate + Thiamine diphosphate ⇌ CO(2) + 2-Hydroxyethyl-ThPP  (intracellular)
   Genes: BPI_I1175 or BPI_I1176 or BPI_I1439 or BPI_I1440 or BPI_II1001 or BPI_II558 or BPI_I1173 or BPI_I1174 or BPI_I1977 or BPI_II1140 or BPI_II33 or BPI_II508 or MetaCyc_GJF0_1173_MONOMER or MetaCyc_GJF0_1174_MONOMER

6. ATP:oxaloacetate carboxy-lyase (transphosphorylating;phosphoenolpyruvate-forming), EC 4.1.1.49
   CO(2) + ADP + phosphoenolpyruvate ⇌ ATP + oxaloacetate  (intracellular)
   Genes: BPI_I2147 or MetaCyc_GJF0_2145_MONOMER

7. acetyl-CoA:oxaloacetate C-acetyltransferase (thioester-hydrolysing), EC 2.3.3.1, 2.3.3.3, 4.1.3.7
   H2O + acetyl-CoA(4-) + oxaloacetate ⇌ H(+) + CoA + citrate  (intracellular)
   Genes: BPI_I1194 or BPI_II165 or BPI_II937 or MetaCyc_GJF0_1192_MONOMER

8. citrate hydro-lyase (cis-aconitate-forming), EC 4.2.1.3, 4.2.1.4
   H2O + cis-aconitate(3-) ⇌ citrate  (intracellular)
   Genes: BPI_I94 or MetaCyc_GJF0_94_MONOMER

9. acetyl-CoA:oxaloacetate C-acetyltransferase [(pro-S)-carboxymethyl-forming, ADP-phosphorylating], EC 2.3.3.8, 4.1.3.6
   CoA + citrate + ATP ⇌ acetyl-CoA(4-) + oxaloacetate + ADP + phosphate  (intracellular)
   Genes: BPI_I1194 or BPI_II165 or BPI_II937

10. acetyl-CoA:enzyme N6-(dihydrolipoyl)lysine S-acetyltransferase, EC 2.3.1.12
   dihydrolipoylprotein + acetyl-CoA(4-) ⇌ CoA + [Dihydrolipoyllysine-residue acetyltransferase] S-acetyldihydrolipoyllysine  (intracellular)
   Genes: BPI_I1174 or BPI_II1140 or BPI_II33 or BPI_I1173 or BPI_I1175 or BPI_I1176 or BPI_I1977 or BPI_II508

11. pyruvate:ferredoxin 2-oxidoreductase (CoA-acetylating), EC 1.2.7.-, 1.2.7.1
   H(+) + CO(2) + reduced ferredoxin + acetyl-CoA(4-) ⇌ CoA + oxidized ferredoxin + pyruvate  (intracellular)
   Genes: BPI_I1173 or BPI_I1174 or BPI_I1175 or BPI_I1176 or BPI_I1977 or BPI_II1140 or BPI_II33 or BPI_II508

12. 2-oxoglutarate:ferredoxin oxidoreductase (decarboxylating), EC 1.2.7.3
   2 H(+) + CO(2) + 2 reduced ferredoxin + succinyl-CoA(5-) ⇌ CoA + 2 oxidized ferredoxin + 2-oxoglutarate  (intracellular)
   Genes: BPI_I1173 or BPI_I1977 or BPI_I1981 or BPI_I1982 or BPI_II508

13. Isocitrate:NAD+ oxidoreductase (decarboxylating), EC 1.1.1.286, 1.1.1.41
   NAD(+) + isocitrate(3-) ⇌ NADH(2-) + CO(2) + 2-oxoglutarate  (intracellular)
   Genes: BPI_I1247

14. GTP:oxaloacetate carboxy-lyase (adding GTP;phosphoenolpyruvate-forming), EC 4.1.1.32
   H(+) + oxaloacetate + GTP ⇌ CO(2) + GDP(2-) + phosphoenolpyruvate  (intracellular)
   Genes: BPI_I2147

15. ITP:oxaloacetate carboxy-lyase (adding ITP; phosphoenolpyruvate-forming), EC 4.1.1.32, 4.1.1.49
   H(+) + CO(2) + phosphoenolpyruvate + IDP ⇌ ITP(3-) + oxaloacetate  (intracellular)
   Genes: BPI_I2147

16. Succinate:CoA ligase (IDP-forming), EC 6.2.1.4
   H(+) + phosphate + IDP + succinyl-CoA(5-) ⇌ CoA + succinate(2-) + ITP(3-)  (intracellular)
   Genes: BPI_I1984 or BPI_I1985

17. Succinate:CoA ligase (ADP-forming), EC 6.2.1.4, 6.2.1.5
   ADP + phosphate + succinyl-CoA(5-) ⇌ CoA + succinate(2-) + ATP  (intracellular)
   Genes: BPI_I1984 or BPI_I1985

18. Succinate:CoA ligase (GDP-forming), EC 6.2.1.4
   H(+) + CoA + succinate(2-) + GTP ⇌ GDP(2-) + phosphate + succinyl-CoA(5-)  (intracellular)
   Genes: BPI_I1984 or BPI_I1985

19. succinyl-CoA:enzyme N6-(dihydrolipoyl)lysine S-succinyltransferase, EC 2.3.1.61
   dihydrolipoylprotein + succinyl-CoA(5-) ⇌ CoA + [Dihydrolipoyllysine-residue succinyltransferase] S-succinyldihydrolipoyllysine  (intracellular)
   Genes: BPI_I1981 or BPI_I1173 or BPI_I1977 or BPI_I1982 or BPI_II508

20. Succinate:ubiquinone oxidoreductase, EC 1.3.5.1
   succinate(2-) + Ubiquinone ⇌ Ubiquinol + fumarate(2-)  (intracellular)
   Genes: BPI_I1960 or BPI_I1961 or BPI_I1962 or BPI_I1963

21. (S)-malate hydro-lyase (fumarate-forming), EC 4.2.1.2
   H2O + fumarate(2-) ⇌ (S)-malate  (intracellular)
   Genes: BPI_I997 or BPI_II190 or MetaCyc_GJF0_2430_MONOMER or MetaCyc_GJF0_995_MONOMER

22. (S)-malate:NAD+ oxidoreductase, EC 1.1.1.299, 1.1.1.37, 1.1.1.38
   H(+) + NADH(2-) + oxaloacetate ⇌ NAD(+) + (S)-malate  (intracellular)
   Genes: BPI_I1986 or MetaCyc_GJF0_1984_MONOMER

23. enzyme N6-(dihydrolipoyl)lysine:NAD+ oxidoreductase, EC 1.8.1.4
   H(+) + NADH(2-) + Enzyme N6-(lipoyl)lysine ⇌ dihydrolipoylprotein + NAD(+)  (intracellular)
   Genes: BPI_I1173 or BPI_I1977 or BPI_II508 or BPI_I1981 or BPI_I1982 or BPI_II505 or BPI_II506 or BPI_II507 or BPI_I1174 or BPI_I1175 or BPI_I1176 or BPI_II1140 or BPI_II33

24. Pyruvate:carbon-dioxide ligase (ADP-forming), EC 6.4.1.1
   pyruvate + ATP + bicarbonate ⇌ H(+) + oxaloacetate + ADP + phosphate  (intracellular)
   Genes: BPI_I1839 or MetaCyc_GJF0_1837_MONOMER

25. Isocitrate:NADP+ oxidoreductase, EC 1.1.1.42
   H(+) + oxalatosuccinate(3-) + NADPH ⇌ NADP(+) + isocitrate(3-)  (intracellular)
   Genes: BPI_I1247

26. isocitrate hydro-lyase (cis-aconitate-forming), EC 4.2.1.3
   H2O + cis-aconitate(3-) ⇌ isocitrate(3-)  (intracellular)
   Genes: BPI_I94